Chromatin organisation > post-translational histone modification > histone lysine methylation > class-I histone methyltransferase activities > PRC2 histone methylation complex > associated protein factors > histone H3 demethylase (ICU11/CP)
Brachypodium distachyon, MapMan bin assignment (PLAZA 5.0)

Identifier: 12.3.3.2.1.2.7
Parent bin: Chromatin organisation > post-translational histone modification > histone lysine methylation > class-I histone methyltransferase activities > PRC2 histone methylation complex > associated protein factors

Genes assigned to this bin (1):
- LOC100829392 (uncharacterized PKHD-type hydroxylase At1g22950)
